GMP biosynthesis in Streptomyces triticiradicis

Class: Purine metabolism. Proteins placed by automatic annotation (unreviewed entries).

Sub-pathway: GMP from XMP (L-Gln route)
Step 1 of 1: GMP synthase (glutamine-hydrolyzing) (EC 6.3.5.2). Genes: guaA (F8144_11520, A0A7J5DJ49)
  XMP + L-glutamine + ATP + H2O = GMP + L-glutamate + AMP + diphosphate + 2 H(+) [RHEA:11680]
